Organism: Halomonas urumqiensis. Proteins placed by automatic annotation (unreviewed entries).

Sub-pathway: UMP from uracil
Step 1 of 1: uracil phosphoribosyltransferase (EC 2.4.2.9). Genes: upp (C1H70_05330, A0A2N7ULP3)
  UMP + diphosphate = 5-phospho-alpha-D-ribose 1-diphosphate + uracil [RHEA:13017]

Pathway: UMP biosynthesis via salvage pathway (pyrimidine metabolism) in Halomonas urumqiensis.
